Glycolysis / Gluconeogenesis in Pyrococcus sp. ST04
Subsystem of KBase model GCF_000263735.1, a genome-scale metabolic model of Pyrococcus sp. ST04. It holds 14 reactions and 19 genes.
The model file names no subsystems; reactions are grouped by the subsystem or pathway that their identifiers have in BiGG, VMH, KEGG or MetaCyc, so a group may be only a fragment of its pathway.

1. Acetate:CoA ligase (ADP-forming), EC 6.2.1.13
   ATP + CoA + Acetate ⇌ ADP + Phosphate + Acetyl-CoA  (cytosol)
   Genes: (PY04_RS08985 and acdAII and acdAI) or (acdBI and PY04_RS08980)

2. ATP:pyruvate 2-O-phosphotransferase, EC 2.7.1.40
   ATP + Pyruvate ⇌ ADP + Phosphoenolpyruvate + H+  (cytosol)
   Genes: pyk

3. 2-phospho-D-glycerate hydro-lyase (phosphoenolpyruvate-forming), EC 4.2.1.11
   2-Phospho-D-glycerate ⇌ H2O + Phosphoenolpyruvate  (cytosol)
   Genes: PY04_RS07960 and eno

4. GTP:oxaloacetate carboxy-lyase (adding GTP;phosphoenolpyruvate-forming), EC 4.1.1.32
   Oxaloacetate + GTP → CO2 + GDP + Phosphoenolpyruvate  (cytosol)
   Genes: PY04_RS02285

5. glycogen synthase (ADPGlc), EC 2.4.1.21
   ADPglucose + glycogen(n-1) ⇌ ADP + Glycogen  (cytosol)
   Genes: PY04_RS00760

6. 2-Phospho-D-glycerate 2,3-phosphomutase, EC 5.4.2.1, 5.4.2.11, 5.4.2.12
   2-Phospho-D-glycerate ⇌ 3-Phosphoglycerate  (cytosol)
   Genes: PY04_RS00580

7. D-glyceraldehyde-3-phosphate:ferredoxin oxidoreductase, EC 1.2.7.5, 1.2.7.6
   H2O + Glyceraldehyde3-phosphate + Oxidizedferredoxin ⇌ 3 H+ + 3-Phosphoglycerate + Reducedferredoxin  (cytosol)
   Genes: gor

8. ATP:3-phospho-D-glycerate 1-phosphotransferase, EC 2.7.2.3
   ATP + 3-Phosphoglycerate ⇌ ADP + 1,3-Bisphospho-D-glycerate  (cytosol)
   Genes: PY04_RS05270

9. D-Glyceraldehyde-3-phosphate:NAD+ oxidoreductase(phosphorylating), EC 1.2.1.12, 1.2.1.59
   NAD + Phosphate + Glyceraldehyde3-phosphate ⇌ NADH + H+ + 1,3-Bisphospho-D-glycerate  (cytosol)
   Genes: PY04_RS09195

10. 3-Phospho-D-glyceroyl phosphate phosphohydrolase, EC 3.6.1.7
   H2O + 1,3-Bisphospho-D-glycerate → Phosphate + H+ + 3-Phosphoglycerate  (cytosol)
   Genes: PY04_RS02255

11. D-Glyceraldehyde-3-phosphate:NADP+ oxidoreductase(phosphorylating), EC 1.2.1.13, 1.2.1.59
   NADPH + H+ + 1,3-Bisphospho-D-glycerate → NADP + Phosphate + Glyceraldehyde3-phosphate  (cytosol)
   Genes: PY04_RS09195

12. D-glyceraldehyde-3-phosphate aldose-ketose-isomerase, EC 5.3.1.1
   Glyceraldehyde3-phosphate ⇌ Glycerone-phosphate  (cytosol)
   Genes: tpiA

13. pyruvate:thiamin diphosphate acetaldehydetransferase (decarboxylating), EC 1.2.4.1, 2.2.1.6, 4.1.1.1
   Pyruvate + TPP + H+ → CO2 + 2-Hydroxyethyl-ThPP  (cytosol)
   Genes: ilvB and PY04_RS05210

14. alpha-D-Glucose 1-phosphate 1,6-phosphomutase, EC 5.4.2.2, 5.4.2.5
   Glucose-1-phosphate ⇌ D-glucose-6-phosphate  (cytosol)
   Genes: glmM